A KEGG organism pathway
Organism: Streptosporangium roseum (Prokaryotes > Bacteria > Actinomycetota > Streptosporangium)
Derived from the reference map by orthology, which does not show that the pathway is active here.

Reaction sequence 1:
(1) Pantothenate => D-4'-Phosphopantothenate. ATP + Pantothenate <=> ADP + D-4'-Phosphopantothenate (R03018, EC 2.7.1.33). Catalysed by type I pantothenate kinase: Sros_1137; type III pantothenate kinase: Sros_9156.
(2) D-4'-Phosphopantothenate => (R)-4'-Phosphopantothenoyl-L-cysteine. CTP + D-4'-Phosphopantothenate + L-Cysteine <=> CMP + Diphosphate + (R)-4'-Phosphopantothenoyl-L-cysteine (R04231, EC 6.3.2.5). Catalysed by phosphopantothenoylcysteine decarboxylase / phosphopantothenate---cysteine ligase: Sros_2815.
(3) (R)-4'-Phosphopantothenoyl-L-cysteine => Pantetheine 4'-phosphate. (R)-4'-Phosphopantothenoyl-L-cysteine <=> Pantetheine 4'-phosphate + CO2 (R03269, EC 4.1.1.36). Catalysed by phosphopantothenoylcysteine decarboxylase / phosphopantothenate---cysteine ligase: Sros_2815.
(4) Pantetheine 4'-phosphate <=> Dephospho-CoA. ATP + Pantetheine 4'-phosphate <=> Diphosphate + Dephospho-CoA (R03035, EC 2.7.7.3). Catalysed by pantetheine-phosphate adenylyltransferase: Sros_7998.
(5) Dephospho-CoA => CoA. ATP + Dephospho-CoA <=> ADP + CoA (R00130, EC 2.7.1.24). Catalysed by dephospho-CoA kinase: Sros_2971.

Reaction sequence 2 (genes listed for only part of it):
(1) L-Valine <=> 3-Methyl-2-oxobutanoic acid. L-Valine + 2-Oxoglutarate <=> 3-Methyl-2-oxobutanoic acid + L-Glutamate (R01214, EC 2.6.1.42). Catalysed by branched-chain amino acid aminotransferase: Sros_5609, Sros_6148, Sros_8041.
(2) 3-Methyl-2-oxobutanoic acid => 2-Dehydropantoate. 5,10-Methylenetetrahydrofolate + 3-Methyl-2-oxobutanoic acid + H2O <=> Tetrahydrofolate + 2-Dehydropantoate (R01226, EC 2.1.2.11). Catalysed by 3-methyl-2-oxobutanoate hydroxymethyltransferase: Sros_2590.
(3) 2-Dehydropantoate <=> (R)-Pantoate. Reaction R02472. No gene is listed for this step.
(4) New starting compound: L-Aspartate => beta-Alanine. L-Aspartate <=> beta-Alanine + CO2 (R00489, EC 4.1.1.11). Catalysed by aspartate 1-decarboxylase: Sros_9159.
(5) (R)-Pantoate + beta-Alanine => Pantothenate. ATP + (R)-Pantoate + beta-Alanine <=> AMP + Diphosphate + Pantothenate (R02473, EC 6.3.2.1). Catalysed by pantoate--beta-alanine ligase: Sros_9160.

Further reactions:
- 3-Aminopropanal => beta-Alanine. 3-Aminopropanal + NAD+ + H2O <=> beta-Alanine + NADH + H+ (R00904, EC 1.2.1.3). Catalysed by aldehyde dehydrogenase (NAD+): Sros_0778, Sros_7323, Sros_7969.
- CoA + Apo-[acyl-carrier protein] => Acyl-carrier protein + Adenosine 3',5'-bisphosphate. CoA + Apo-[acyl-carrier protein] <=> Adenosine 3',5'-bisphosphate + Acyl-carrier protein (R01625, EC 2.7.8.7, 2.7.8.-). Catalysed by holo-[acyl-carrier protein] synthase: Sros_1139; 4'-phosphopantetheinyl transferase: Sros_3016, Sros_6934.
- Pyruvate => (S)-2-Acetolactate. (S)-2-Acetolactate + CO2 <=> 2 Pyruvate (R00226, EC 2.2.1.6). Catalysed by acetolactate synthase I/II/III large subunit: Sros_3052, Sros_8059; acetolactate synthase I/III small subunit: Sros_8058.
- (S)-2-Acetolactate => (R)-2,3-Dihydroxy-3-methylbutanoate. (R)-2,3-Dihydroxy-3-methylbutanoate + NADP+ <=> (S)-2-Acetolactate + NADPH + H+ (R04439, EC 1.1.1.86). Catalysed by ketol-acid reductoisomerase: Sros_8057.
- (R)-2,3-Dihydroxy-3-methylbutanoate => 3-Methyl-2-oxobutanoic acid. (R)-2,3-Dihydroxy-3-methylbutanoate <=> 3-Methyl-2-oxobutanoic acid + H2O (R04441, EC 4.2.1.9). Catalysed by dihydroxy-acid dehydratase: Sros_7332.
- 5,6-Dihydrouracil => 3-Ureidopropionate. 5,6-Dihydrouracil + H2O <=> 3-Ureidopropionate (R02269, EC 3.5.2.2). Catalysed by dihydropyrimidinase: Sros_6635.
- 3-Ureidopropionate => beta-Alanine. 3-Ureidopropionate + H2O <=> beta-Alanine + CO2 + Ammonia (R00905, EC 3.5.1.6). Catalysed by beta-ureidopropionase / N-carbamoyl-L-amino-acid hydrolase: Sros_1779.
- Pantetheine => Pantetheine 4'-phosphate. ATP + Pantetheine <=> ADP + Pantetheine 4'-phosphate (R02971, EC 2.7.1.33). Catalysed by type I pantothenate kinase: Sros_1137; type III pantothenate kinase: Sros_9156.
- N-((R)-Pantothenoyl)-L-cysteine => (R)-4'-Phosphopantothenoyl-L-cysteine. ATP + N-((R)-Pantothenoyl)-L-cysteine <=> ADP + (R)-4'-Phosphopantothenoyl-L-cysteine (R04391, EC 2.7.1.33). Catalysed by type I pantothenate kinase: Sros_1137; type III pantothenate kinase: Sros_9156.

Name of this pathway: Pantothenate and CoA biosynthesis - Streptosporangium roseum
KEGG pathway sro00770
Class: Metabolism > Metabolism of cofactors and vitamins

Modules complete in this genome:
- Valine/isoleucine biosynthesis, pyruvate => valine / 2-oxobutanoate => isoleucine (M00019)
- Coenzyme A biosynthesis, pantothenate => CoA (M00120)
